Organism: Pseudemcibacter aquimaris Y4, genome GCF_028869115.1 (Alphaproteobacteria); 6 of 13 orthologous groups of one pathway present.

- PanB, Ketopantoate hydroxymethyltransferase (COG0413; EC 2.1.2.11): KW060_RS02810 (WP_249036892.1, 231 aa)
- GadA, Aspartate 1-decarboxylase (COG0076; EC 4.1.1.11): KW060_RS01780 (WP_249036761.1, 487 aa), KW060_RS08125 (WP_249034314.1, 450 aa), KW060_RS08145 (WP_249034318.1, 453 aa), KW060_RS08400 (WP_249034367.1, 456 aa), KW060_RS10200 (WP_249034720.1, 473 aa), KW060_RS10745 (WP_249034825.1, 475 aa), KW060_RS10750 (WP_249034826.1, 476 aa)
- PanC, Pantothenate synthetase (pantoate--beta-alanine ligase, AMP-forming) (COG0414; EC 6.3.2.1): KW060_RS02805 (WP_249036893.1, 259 aa)
- CoaBC, Phosphopantothenoylcysteine synthetase (COG0452; EC 4.1.1.36;EC 6.3.2.5): KW060_RS15800 (WP_249036414.1, 401 aa)
- CoaD, Phosphopantetheine adenylyltransferase (COG0669; EC 2.7.7.3): KW060_RS09525 (WP_249034587.1, 169 aa)
- CoaE, Dephospho-CoA kinase (COG0237; EC 2.7.1.24): KW060_RS15455 (WP_249036347.1, 198 aa)
Not found in this genome: PanE (COG1893), PanD (COG0853), aPPS (COG1701), CoaA (COG1072), PanK (COG5146), PoK (COG1829), CAB4 (COG1019)

Pathway or system: Pantothenate/CoA biosynthesis.
